Organism: Cucumis sativus L.
Source: MapMan bin assignment (PLAZA 5.0)

Genes assigned to this bin (1):
- CsaV3_4G026470

MapMan bin: Cell cycle organisation > mitosis and meiosis > chromosome segregation > kinetochore proteins > NDC80 outer kinetochore complex > component MUN/SPC24
Identifier: 13.3.2.3.2.4
Parent bin: Cell cycle organisation > mitosis and meiosis > chromosome segregation > kinetochore proteins > NDC80 outer kinetochore complex
